Protein translocation > nucleus > nucleocytoplasmic transport > nuclear pore complex (NPC) > inner ring
Setaria viridis, MapMan bin assignment (PLAZA 5.0)

Identifier: 23.5.1.1.2
Parent bin: Protein translocation > nucleus > nucleocytoplasmic transport > nuclear pore complex (NPC)
Child terms with annotated genes: Protein translocation > nucleus > nucleocytoplasmic transport > nuclear pore complex (NPC) > inner ring > scaffold nucleoporin (NUP205) (1); Protein translocation > nucleus > nucleocytoplasmic transport > nuclear pore complex (NPC) > inner ring > scaffold nucleoporin (NUP188) (1); Protein translocation > nucleus > nucleocytoplasmic transport > nuclear pore complex (NPC) > inner ring > scaffold nucleoporin (NUP155) (2); Protein translocation > nucleus > nucleocytoplasmic transport > nuclear pore complex (NPC) > inner ring > scaffold nucleoporin (CPR5) (2)

Protein translocation > nucleus > nucleocytoplasmic transport > nuclear pore complex (NPC) > inner ring > scaffold nucleoporin (NUP205) (1):
- LOC117844184 (nuclear pore complex protein NUP205)

Protein translocation > nucleus > nucleocytoplasmic transport > nuclear pore complex (NPC) > inner ring > scaffold nucleoporin (NUP188) (1):
LOC117835014

Protein translocation > nucleus > nucleocytoplasmic transport > nuclear pore complex (NPC) > inner ring > scaffold nucleoporin (NUP155) (2):
- LOC117863913 (nuclear pore complex protein NUP155)
- LOC117837637 (nuclear pore complex protein NUP155)

Protein translocation > nucleus > nucleocytoplasmic transport > nuclear pore complex (NPC) > inner ring > scaffold nucleoporin (CPR5) (2):
- LOC117858233 (protein CPR-5)
- LOC117839539 (protein CPR-5)
